Biosynthesis of various plant secondary metabolites - Pseudomonas monteilii SB3078
KEGG pathway pmon00999
Organism: Pseudomonas monteilii SB3078 (Prokaryotes > Bacteria > other Gammaproteobacteria > Pseudomonas)
Genes are placed on KEGG's reference pathway by orthology. The organism may not use every step.
Class: Metabolism > Biosynthesis of other secondary metabolites

## Reactions
* L-Methionine => S-Adenosyl-L-methionine. Orthophosphate + Diphosphate + S-Adenosyl-L-methionine <=> ATP + L-Methionine + H2O (R00177, EC 2.5.1.6). Catalysed by S-adenosylmethionine synthetase: X969_23755.
* cis-beta-D-Glucosyl-2-hydroxycinnamate => cis-2-Hydroxycinnamate. cis-beta-D-Glucosyl-2-hydroxycinnamate + H2O <=> cis-2-Hydroxycinnamate + D-Glucose (R04998, EC 3.2.1.21). Catalysed by beta-glucosidase: X969_20910.
* 3-Dehydroshikimate => 3,5-Dehydroshikimate. 3-Dehydroshikimate + NADP+ <=> 3,5-Dehydroshikimate + NADPH + H+ (R12885, EC 1.1.1.25). Catalysed by shikimate dehydrogenase: aroE (X969_26420), aroE (X969_09905).
